Chorismate biosynthesis in Anoxybacteroides amylolyticum

Class: Metabolic intermediate biosynthesis. Proteins placed by automatic annotation (unreviewed entries).

Sub-pathway: chorismate from D-erythrose 4-phosphate and phosphoenolpyruvate
Step 2 of 7: 3-dehydroquinate synthase (EC 4.2.3.4). Genes: aroB (GFC30_2405, A0A167TBR7)
  7-phospho-2-dehydro-3-deoxy-D-arabino-heptonate = 3-dehydroquinate + phosphate [RHEA:21968]
Step 3 of 7: 3-dehydroquinate dehydratase (EC 4.2.1.10). Genes: aroQ (GFC30_2601, A0A167TRP1)
  3-dehydroquinate = 3-dehydroshikimate + H2O [RHEA:21096]
Step 4 of 7: shikimate dehydrogenase (NADP(+)) (EC 1.1.1.25). Genes: aroE (GFC30_2720, A0A160F497)
  shikimate + NADP(+) = 3-dehydroshikimate + NADPH + H(+) [RHEA:17737]
Step 5 of 7: shikimate kinase (EC 2.7.1.71). Genes: aroK (GFC30_2621, A0A160F5W2)
  shikimate + ATP = 3-phosphoshikimate + ADP + H(+) [RHEA:13121]
Step 6 of 7: 3-phosphoshikimate 1-carboxyvinyltransferase (EC 2.5.1.19). Genes: aroA (GFC30_2395, A0A160F4J1)
  3-phosphoshikimate + phosphoenolpyruvate = 5-O-(1-carboxyvinyl)-3-phosphoshikimate + phosphate [RHEA:21256]
Step 7 of 7: chorismate synthase (EC 4.2.3.5). Genes: aroC (GFC30_2406, A0A160F532)
  5-O-(1-carboxyvinyl)-3-phosphoshikimate = chorismate + phosphate [RHEA:21020]
